KBase model GCF_000147335.1: Glutathione metabolism
Organism: Gloeothece verrucosa PCC 7822
4 reactions and 8 genes.
The model file names no subsystems; reactions are grouped by the subsystem or pathway that their identifiers have in BiGG, VMH, KEGG or MetaCyc, so a group may be only a fragment of its pathway.

reaction | equation | compartment | EC | gene rule | PMID
rxn00351_c0: gamma-L-Glutamyl-L-cysteine:glycine ligase (ADP-forming) | ATP + Glycine + gamma-Glutamylcysteine -> ADP + Phosphate + GSH + H+ | cytosol | 6.3.2.3 | CYAN7822_RS14750 | -
rxn00350_c0: glutathione gamma-glutamylaminopeptidase | H2O + GSH <-> L-Glutamate + Cys-Gly | cytosol | 2.3.2.2, 3.4.19.13 | CYAN7822_RS10680 and CYAN7822_RS12115 | -
rxn00650_c0: L-cysteinylglycine dipeptidase | H2O + Cys-Gly <-> Glycine + L-Cysteine | cytosol | 3.4.11.1, 3.4.11.2, 3.4.11.23 | (CYAN7822_RS26685 and CYAN7822_RS07365) or CYAN7822_RS19080 or CYAN7822_RS03590 or CYAN7822_RS03590 | -
rxn00086_c0: glutathione:NADP+ oxidoreductase | NADP + 2 GSH <-> NADPH + H+ + Oxidized glutathione | cytosol | 1.6.4.2, 1.8.1.7 | CYAN7822_RS10085 | -

Genes: CYAN7822_RS14750, CYAN7822_RS26685, CYAN7822_RS07365, CYAN7822_RS19080, CYAN7822_RS03590, CYAN7822_RS10680, CYAN7822_RS12115, CYAN7822_RS10085